EMBL GEMs Mangrovibacter phragmitis MP23: Glycine and Serine Metabolism
Organism: Mangrovibacter phragmitis MP23
12 reactions and 18 genes.
The model file names no subsystems; reactions are grouped by the subsystem or pathway that their identifiers have in BiGG, VMH, KEGG or MetaCyc, so a group may be only a fragment of its pathway.

reaction | equation | compartment | EC | gene rule | PMID
D-serine dehydrogenase | NADP+ + D-Serine <=> 2-Aminomalonate semialdehyde + H+ + NADPH | cytosol | - | WP_064595411.1 | -
L-serine dehydrogenase | NADP+ + L-Serine <=> 2-Aminomalonate semialdehyde + H+ + NADPH | cytosol | 1.1.1.276 | WP_064593678.1 or WP_064595411.1 | -
Glycerate kinase | ATP + (R)-Glycerate => D-Glycerate 2-phosphate + ADP + H+ | cytosol | 2.7.1.31 | WP_064600548.1 or WP_064601057.1 | -
Phosphoglycerate dehydrogenase | 3-Phospho-D-glycerate + NAD+ => 3-Phosphohydroxypyruvate + H+ + NADH | cytosol | 1.1.1.95 | WP_064601208.1 | -
Phosphoserine transaminase | 3-Phosphohydroxypyruvate + L-Glutamate => 2-Oxoglutarate + O-Phospho-L-serine | cytosol | 2.6.1.52 | WP_064594461.1 or WP_064599980.1 | -
Phosphoserine phosphatase (L-serine) | H2O + O-Phospho-L-serine => Phosphate + L-Serine | cytosol | 3.1.3.3 | WP_064597950.1 or WP_064598670.1 | -
Glycine hydroxymethyltransferase, reversible | L-Serine + 5,6,7,8-Tetrahydrofolate <=> Glycine + H2O + 5,10-Methylenetetrahydrofolate | cytosol | 2.1.2.1 | WP_064596022.1 | -
Glycine C-acetyltransferase | Acetyl-CoA + Glycine <=> L-2-Amino-3-oxobutanoate + CoA | cytosol | 2.3.1.37 | WP_064595068.1 or WP_064596169.1 | -
L-serine deaminase | L-Serine => Ammonium + Pyruvate | cytosol | 4.3.1.19 | WP_064594100.1 or WP_064595302.1 or WP_064596845.1 or (WP_064594100.1 and WP_064595302.1) | -
Phospho-L-serine phosphatase (periplasmic) | H2O + O-Phospho-L-serine => Phosphate + L-Serine | periplasm | 3.1.3.3 | WP_064596732.1 | -
D-serine deaminase | D-Serine => Ammonium + Pyruvate | cytosol | 4.3.1.18 | WP_064598617.1 | -
L-threonine dehydrogenase | NAD+ + L-Threonine => L-2-Amino-3-oxobutanoate + H+ + NADH | cytosol | 1.1.1.103 | WP_064596167.1 | -